Organism: Saccharothrix violaceirubra. Proteins placed by automatic annotation (unreviewed entries).

Sub-pathway: IMP from 5-formamido-1-(5-phospho-D-ribosyl)imidazole-4-carboxamide
Step 1 of 1: IMP cyclohydrolase (EC 3.5.4.10); phosphoribosylaminoimidazolecarboxamide formyltransferase (EC 2.1.2.3). Genes: purH (F4559_000350, A0A7W7SXZ1)
  IMP + H2O = 5-formamido-1-(5-phospho-D-ribosyl)imidazole-4-carboxamide [RHEA:18445]
  (6R)-10-formyltetrahydrofolate + 5-amino-1-(5-phospho-beta-D-ribosyl)imidazole-4-carboxamide = 5-formamido-1-(5-phospho-D-ribosyl)imidazole-4-carboxamide + (6S)-5,6,7,8-tetrahydrofolate [RHEA:22192]

Sub-pathway: N(1)-(5-phospho-D-ribosyl)glycinamide from 5-phospho-alpha-D-ribose 1-diphosphate
Step 1 of 2: amidophosphoribosyltransferase (EC 2.4.2.14). Genes: purF (F4559_006907, A0A7W7TAI8)
  5-phospho-beta-D-ribosylamine + L-glutamate + diphosphate = 5-phospho-alpha-D-ribose 1-diphosphate + L-glutamine + H2O [RHEA:14905]
Step 2 of 2: phosphoribosylamine--glycine ligase (EC 6.3.4.13). Genes: purD (F4559_006857, A0A7W7X038)
  5-phospho-beta-D-ribosylamine + glycine + ATP = N(1)-(5-phospho-beta-D-ribosyl)glycinamide + ADP + phosphate + H(+) [RHEA:17453]

Sub-pathway: N(2)-formyl-N(1)-(5-phospho-D-ribosyl)glycinamide from N(1)-(5-phospho-D-ribosyl)glycinamide (10-formyl THF route)
Step 1 of 1: phosphoribosylglycinamide formyltransferase 1 (EC 2.1.2.2). Genes: purN (F4559_003038, A0A7W7T349), purN (F4559_000349, A0A7W7WTA5)
  N(1)-(5-phospho-beta-D-ribosyl)glycinamide + (6R)-10-formyltetrahydrofolate = N(2)-formyl-N(1)-(5-phospho-beta-D-ribosyl)glycinamide + (6S)-5,6,7,8-tetrahydrofolate + H(+) [RHEA:15053]

Sub-pathway: 5-amino-1-(5-phospho-D-ribosyl)imidazole from N(2)-formyl-N(1)-(5-phospho-D-ribosyl)glycinamide
Step 1 of 2: phosphoribosylformylglycinamidine synthase (EC 6.3.5.3). Genes: purL (F4559_006890, A0A7W7TAG8), purS (F4559_006888, A0A7W7WZF0)
  N(2)-formyl-N(1)-(5-phospho-beta-D-ribosyl)glycinamide + L-glutamine + ATP + H2O = 2-formamido-N(1)-(5-O-phospho-beta-D-ribosyl)acetamidine + L-glutamate + ADP + phosphate + H(+) [RHEA:17129]
Step 1 of 2: phosphoribosylformylglycinamidine synthase (EC 6.3.5.3); glutaminase (EC 3.5.1.2). Genes: purQ (F4559_006889, A0A7W7WZL4)
  N(2)-formyl-N(1)-(5-phospho-beta-D-ribosyl)glycinamide + L-glutamine + ATP + H2O = 2-formamido-N(1)-(5-O-phospho-beta-D-ribosyl)acetamidine + L-glutamate + ADP + phosphate + H(+) [RHEA:17129]
  L-glutamine + H2O = L-glutamate + NH4(+) [RHEA:15889]
Step 2 of 2: phosphoribosylformylglycinamidine cyclo-ligase (EC 6.3.3.1). Genes: purM (F4559_006908, A0A7W7TAI1)
  2-formamido-N(1)-(5-O-phospho-beta-D-ribosyl)acetamidine + ATP = 5-amino-1-(5-phospho-beta-D-ribosyl)imidazole + ADP + phosphate + H(+) [RHEA:23032]

Sub-pathway: 5-amino-1-(5-phospho-D-ribosyl)imidazole-4-carboxylate from 5-amino-1-(5-phospho-D-ribosyl)imidazole (N5-CAIR route)
Step 1 of 2: 5-(carboxyamino)imidazole ribonucleotide synthase (EC 6.3.4.18). Genes: purK (F4559_000498, A0A7W7WTI5)
  5-amino-1-(5-phospho-beta-D-ribosyl)imidazole + hydrogencarbonate + ATP = 5-carboxyamino-1-(5-phospho-D-ribosyl)imidazole + ADP + phosphate + 2 H(+) [RHEA:19317]
Step 2 of 2: 5-(carboxyamino)imidazole ribonucleotide mutase (EC 5.4.99.18). Genes: purE (F4559_000499, A0A7W7WTF4)
  5-carboxyamino-1-(5-phospho-D-ribosyl)imidazole + H(+) = 5-amino-1-(5-phospho-D-ribosyl)imidazole-4-carboxylate [RHEA:13193]

Sub-pathway: 5-amino-1-(5-phospho-D-ribosyl)imidazole-4-carboxamide from 5-amino-1-(5-phospho-D-ribosyl)imidazole-4-carboxylate
Step 1 of 2: phosphoribosylaminoimidazolesuccinocarboxamide synthase (EC 6.3.2.6). Genes: purC (F4559_006883, A0A7W7TAG3)
  5-amino-1-(5-phospho-D-ribosyl)imidazole-4-carboxylate + L-aspartate + ATP = (2S)-2-[5-amino-1-(5-phospho-beta-D-ribosyl)imidazole-4-carboxamido]succinate + ADP + phosphate + 2 H(+) [RHEA:22628]
Step 2 of 2: adenylosuccinate lyase (EC 4.3.2.2). Genes: F4559_006877 (A0A7W7TAG7)
  N(6)-(1,2-dicarboxyethyl)-AMP = fumarate + AMP [RHEA:16853]
  (2S)-2-[5-amino-1-(5-phospho-beta-D-ribosyl)imidazole-4-carboxamido]succinate = 5-amino-1-(5-phospho-beta-D-ribosyl)imidazole-4-carboxamide + fumarate [RHEA:23920]

Sub-pathway: formate from 10-formyl-5,6,7,8-tetrahydrofolate
Step 1 of 1: formyltetrahydrofolate deformylase (EC 3.5.1.10). Genes: purU (F4559_000088, A0A7W7SXJ3)
  (6R)-10-formyltetrahydrofolate + H2O = (6S)-5,6,7,8-tetrahydrofolate + formate + H(+) [RHEA:19833]

Pathway: IMP biosynthesis via de novo pathway (purine metabolism) in Saccharothrix violaceirubra.
